Phospholipid metabolism in Neisseria musculi

Class: Lipid metabolism. Proteins placed by automatic annotation (unreviewed entries).

Member: acyl phosphate:glycerol-3-phosphate acyltransferase (EC 2.3.1.275). Genes: plsY (H7A79_0138, A0A7H1MA46)
  an acyl phosphate + sn-glycerol 3-phosphate = a 1-acyl-sn-glycero-3-phosphate + phosphate [RHEA:34075]
Member: phosphate acyltransferase (EC 2.3.1.274). Genes: plsX (H7A79_2507, A0A7H1M887)
  a fatty acyl-[ACP] + phosphate = an acyl phosphate + holo-[ACP] [RHEA:42292]
